N(7)-methylguanine-tRNA biosynthesis in Microbacterium schleiferi

Class: tRNA modification. Proteins placed by automatic annotation (unreviewed entries).

Member: tRNA (guanine(46)-N(7))-methyltransferase (EC 2.1.1.33). Genes: trmB (IT882_04125, A0A7S8MYX7)
  guanosine(46) in tRNA + S-adenosyl-L-methionine = N(7)-methylguanosine(46) in tRNA + S-adenosyl-L-homocysteine [RHEA:42708]
